# L484_005785 targets

Organism: Morus notabilis
Source: PlantRegMap
Method: promoter motif matches that lie in conserved elements or pass the FunTFBS conservation filter

Targets with a functional binding site (FunTFBS) (163):
L484_002291, L484_016971, L484_016859, L484_007641, L484_026993, L484_004855, L484_013605, L484_022302, L484_006958, L484_007878, L484_004385, L484_019350, L484_002416, L484_018619, L484_012575, L484_008407, L484_004070, L484_015478, L484_006758, L484_025341, L484_009480, L484_022294, L484_027536, L484_023631, L484_003159,
L484_021906, L484_002269, L484_017764, L484_027086, L484_026319, L484_020739, L484_019454, L484_000749, L484_011336, L484_009687, L484_006944, L484_022840, hypothetical, L484_005270, L484_017221, L484_002606, L484_012565, L484_020807, L484_003195, L484_021513, L484_011725, L484_015671, L484_007864, L484_016447, L484_017261,
L484_020820, L484_026650, L484_020537, L484_026963, L484_003190, L484_009371, L484_019644, L484_024731, L484_016749, L484_007688, L484_007044, L484_018714, L484_002752, L484_025714, L484_014836, L484_005099, L484_015120, L484_002684, L484_008142, L484_023570, L484_016917, Probable, L484_023356, L484_009397, L484_020071,
L484_015027, L484_010958, L484_016724, L484_009317, L484_008254, L484_023016, L484_027699, L484_023446, L484_003793, L484_015470, L484_013552, L484_019404, L484_012508, L484_006242, L484_006780, L484_010125, L484_004761, L484_010171, L484_025724, L484_018115, L484_026932, L484_020377, L484_022597, L484_025691, L484_026270,
L484_010800, L484_016109, L484_018749, L484_002738, L484_006166, L484_021695, L484_020477, L484_016887, L484_018810, L484_012882, L484_013444, L484_005443, L484_004373, L484_007030, L484_012269, L484_001971, L484_004721, L484_008378, Zinc, L484_024961, L484_007517, L484_013657, L484_025374, L484_023711, L484_018220,
L484_027626, L484_009774, L484_022450, L484_011549, L484_023557, L484_024995, L484_015830, L484_010434, L484_028002, L484_019643, L484_008191, L484_017765, L484_020884, L484_019267, L484_024664, L484_010487, L484_018575, L484_003253, L484_011920, L484_017466, L484_011278, L484_027304, L484_023354, L484_008546, L484_005428,
L484_015222, L484_024565, L484_006757, L484_023182, L484_026785, L484_024898, L484_023797, L484_005814, L484_026486, L484_018270, L484_010702, L484_026257, L484_015249

Targets with a motif in a conserved element (666):
ADP-ribosylation, Chalcone, Floral, G-type, Homogentisate, L484_000699, L484_000700, L484_000758, L484_000759, L484_000785, L484_000838, L484_000843, L484_000858, L484_000940, L484_000978, L484_000979, L484_000993, L484_001095, L484_001123, L484_001135, L484_001250, L484_001270, L484_001314, L484_001336, L484_001348,
L484_001403, L484_001412, L484_001430, L484_001476, L484_001481, L484_001494, L484_001516, L484_001520, L484_001545, L484_001561, L484_001652, L484_001662, L484_001665, L484_001851, L484_001914, L484_001918, L484_001958, L484_001970, L484_001974, L484_002062, L484_002133, L484_002142, L484_002147, L484_002186, L484_002280,
L484_002517, L484_002532, L484_002533, L484_002535, L484_002582, L484_002768, L484_002803, L484_002836, L484_002869, L484_002940, L484_002982, L484_003011, L484_003019, L484_003062, L484_003067, L484_003096, L484_003125, L484_003229, L484_003258, L484_003265, L484_003280, L484_003297, L484_003337, L484_003349, L484_003438,
L484_003443, L484_003569, L484_003652, L484_003654, L484_003671, L484_003676, L484_003694, L484_003721, L484_003722, L484_003759, L484_003797, L484_003890, L484_003921, L484_003935, L484_003960, L484_003965, L484_004072, L484_004249, L484_004270, L484_004350, L484_004469, L484_004519, L484_004536, L484_004537, L484_004592,
L484_004602, L484_004609, L484_004814, L484_004826, L484_004828, L484_004833, L484_004890, L484_004909, L484_004931, L484_004937, L484_004940, L484_004998, L484_005058, L484_005084, L484_005111, L484_005141, L484_005153, L484_005206, L484_005306, L484_005340, L484_005370, L484_005386, L484_005427, L484_005500, L484_005506,
L484_005644, L484_005667, L484_005699, L484_005785, L484_005884, L484_005904, L484_005910, L484_005941, L484_005945, L484_005966, L484_006006, L484_006046, L484_006054, L484_006190, L484_006256, L484_006273, L484_006322, L484_006427, L484_006435, L484_006448, L484_006449, L484_006467, L484_006478, L484_006555, L484_006582,
L484_006587, L484_006658, L484_006704, L484_006774, L484_006804, L484_006824, L484_006892, L484_006921, L484_006993, L484_007002, L484_007018, L484_007054, L484_007063, L484_007082, L484_007118, L484_007124, L484_007232, L484_007245, L484_007296, L484_007325, L484_007378, L484_007381, L484_007401, L484_007410, L484_007471,
L484_007477, L484_007778, L484_007797, L484_007944, L484_007993, L484_008011, L484_008086, L484_008107, L484_008135, L484_008145, L484_008161, L484_008168, L484_008197, L484_008304, L484_008323, L484_008354, L484_008359, L484_008384, L484_008388, L484_008419, L484_008434, L484_008446, L484_008457, L484_008484, L484_008500,
L484_008667, L484_008676, L484_008689, L484_008772, L484_008798, L484_008824, L484_008838, L484_008867, L484_008939, L484_008945, L484_008961, L484_009086, L484_009099, L484_009103, L484_009113, L484_009186, L484_009228, L484_009243, L484_009249, L484_009304, L484_009361, L484_009385, L484_009412, L484_009455, L484_009481,
L484_009539, L484_009565, L484_009573, L484_009574, L484_009670, L484_009672, L484_009755, L484_009763, L484_009772, L484_009777, L484_009804, L484_009908, L484_009962, L484_009984, L484_010013, L484_010142, L484_010162, L484_010241, L484_010246, L484_010270, L484_010319, L484_010347, L484_010349, L484_010375, L484_010389,
L484_010397, L484_010495, L484_010569, L484_010589, L484_010593, L484_010615, L484_010707, L484_010825, L484_010828, L484_010829, L484_010855, L484_010858, L484_010919, L484_010922, L484_010930, L484_010931, L484_010988, L484_011016, L484_011061, L484_011234, L484_011259, L484_011263, L484_011288, L484_011299, L484_011385,
L484_011397, L484_011550, L484_011656, L484_011736, L484_011752, L484_011767, L484_011795, L484_011850, L484_011851, L484_011921, L484_011986, L484_011998, L484_012035, L484_012111, L484_012124, L484_012157, L484_012189, L484_012214, L484_012261, L484_012295, L484_012343, L484_012366, L484_012463, L484_012574, L484_012581,
L484_012586, L484_012690, L484_012731, L484_012732, L484_012763, L484_012775, L484_012823, L484_012837, L484_012873, L484_012887, L484_012912, L484_012958, L484_013007, L484_013036, L484_013074, L484_013129, L484_013148, L484_013233, L484_013258, L484_013329, L484_013393, L484_013429, L484_013436, L484_013514, L484_013519,
L484_013573, L484_013633, L484_013689, L484_013690, L484_013742, L484_013768, L484_013824, L484_013843, L484_013893, L484_013950, L484_014055, L484_014078, L484_014093, L484_014099, L484_014113, L484_014124, L484_014194, L484_014200, L484_014224, L484_014270, L484_014327, L484_014364, L484_014401, L484_014422, L484_014474,
L484_014488, L484_014568, L484_014591, L484_014622, L484_014623, L484_014677, L484_014810, L484_014882, L484_014915, L484_014996, L484_015068, L484_015089, L484_015099, L484_015118, L484_015119, L484_015128, L484_015168, L484_015219, L484_015232, L484_015295, L484_015313, L484_015341, L484_015350, L484_015357, L484_015447,
L484_015494, L484_015576, L484_015591, L484_015659, L484_015664, L484_015742, L484_015776, L484_015777, L484_015782, L484_015920, L484_015973, L484_016018, L484_016153, L484_016164, L484_016270, L484_016389, L484_016410, L484_016430, L484_016457, L484_016581, L484_016711, L484_016712, L484_016719, L484_016753, L484_016861,
L484_016950, L484_017027, L484_017072, L484_017126, L484_017191, L484_017330, L484_017356, L484_017392, L484_017394, L484_017395, L484_017455, L484_017482, L484_017489, L484_017494, L484_017553, L484_017578, L484_017586, L484_017590, L484_017599, L484_017615, L484_017616, L484_017644, L484_017649, L484_017650, L484_017663,
L484_017703, L484_017723, L484_017725, L484_017728, L484_017778, L484_017812, L484_017824, L484_017840, L484_017874, L484_017875, L484_017968, L484_017974, L484_017979, L484_017994, L484_017995, L484_018001, L484_018063, L484_018076, L484_018108, L484_018133, L484_018207, L484_018272, L484_018462, L484_018573, L484_018586,
L484_018594, L484_018607, L484_018627, L484_018668, L484_018786, L484_018808, L484_018814, L484_018821, L484_018852, L484_018942, L484_018954, L484_018955, L484_019025, L484_019042, L484_019077, L484_019265, L484_019291, L484_019352, L484_019358, L484_019442, L484_019483, L484_019484, L484_019549, L484_019577, L484_019591,
L484_019606, L484_019613, L484_019614, L484_019751, L484_019816, L484_019863, L484_019888, L484_019948, L484_019976, L484_019980, L484_019984, L484_020002, L484_020083, L484_020130, L484_020138, L484_020143, L484_020161, L484_020238, L484_020268, L484_020451, L484_020521, L484_020560, L484_020561, L484_020634, L484_020702,
L484_020715, L484_020735, L484_020816, L484_020836, L484_020860, L484_021119, L484_021173, L484_021175, L484_021308, L484_021310, L484_021373, L484_021412, L484_021419, L484_021563, L484_021565, L484_021588, L484_021595, L484_021606, L484_021640, L484_021742, L484_021766, L484_021828, L484_021919, L484_021925, L484_022049,
L484_022051, L484_022090, L484_022107, L484_022111, L484_022132, L484_022156, L484_022168, L484_022210, L484_022223, L484_022288, L484_022330, L484_022331, L484_022333, L484_022352, L484_022380, L484_022439, L484_022494, L484_022557, L484_022576, L484_022652, L484_022696, L484_022699, L484_022728, L484_022779, L484_022827,
L484_022917, L484_022918, L484_022920, L484_023134, L484_023225, L484_023248, L484_023324, L484_023360, L484_023371, L484_023449, L484_023450, L484_023490, L484_023537, L484_023542, L484_023543, L484_023552, L484_023560, L484_023576, L484_023595, L484_023644, L484_023715, L484_023738, L484_023845, L484_024010, L484_024017,
L484_024096, L484_024103, L484_024140, L484_024227, L484_024290, L484_024305, L484_024311, L484_024325, L484_024399, L484_024438, L484_024442, L484_024545, L484_024561, L484_024576, L484_024724, L484_024778, L484_024845, L484_024863, L484_024907, L484_024909, L484_024924, L484_025009, L484_025013, L484_025084, L484_025179,
L484_025207, L484_025208, L484_025277, L484_025289, L484_025298, L484_025355, L484_025401, L484_025405, L484_025495, L484_025532, L484_025612, L484_025615, L484_025636, L484_025715, L484_025810, L484_025877, L484_025971, L484_025987, L484_026091, L484_026190, L484_026215, L484_026249, L484_026251, L484_026363, L484_026420,
L484_026463, L484_026550, L484_026563, L484_026620, L484_026701, L484_026725, L484_026733, L484_026744, L484_026878, L484_026889, L484_026898, L484_026979, L484_027003, L484_027026, L484_027089, L484_027094, L484_027282, L484_027305, L484_027344, L484_027481, L484_027490, L484_027524, L484_027547, L484_027616, L484_027636,
L484_027675, L484_027688, L484_027697, L484_027740, L484_027750, L484_027763, L484_027781, L484_027806, L484_027825, L484_027837, L484_027841, L484_027939, L484_027975, L484_028073, Serine, UDP-glycosyltransferase
